EMBL GEMs Tetragenococcus halophilus NBRC 12172: Starch and sucrose metabolism
Organism: Tetragenococcus halophilus NBRC 12172
6 reactions and 6 genes.
The model file names no subsystems; reactions are grouped by the subsystem or pathway that their identifiers have in BiGG, VMH, KEGG or MetaCyc, so a group may be only a fragment of its pathway.

1. Beta-glucosidase, EC 3.2.1.74
   H2O + Cellobiose → 2 D-Glucose  (cytosol)
   Genes: WP_014123894.1

2. Beta-glucoside kinase
   ATP + H2O + Cellobiose → ADP + D-Glucose 6-phosphate + D-Glucose + H+  (cytosol)
   Genes: WP_014125432.1

3. Beta-fructofuranosidase
   H2O + Alpha,alpha'-Trehalose 6-phosphate → D-Fructose + D-Glucose 6-phosphate  (cytosol)
   Genes: WP_041591949.1

4. Maltose 6  phosphate glucosidase, EC 3.2.1.122
   H2O + Maltose 6'-phosphate → D-Glucose 6-phosphate + D-Glucose  (cytosol)
   Genes: WP_041591949.1

5. Alpha glucosidase, EC 3.2.1.20
   H2O + Maltose → 2 D-Glucose  (cytosol)
   Genes: WP_014124398.1 or AC806_RS04255

6. Maltose phosphorylase, EC 2.4.1.8
   Maltose + Phosphate → D-Glucose + Beta D Glucose 1 phosphate  (cytosol)
   Genes: WP_014123548.1

Genes: WP_014123894.1, WP_014125432.1, WP_041591949.1, WP_014124398.1, AC806_RS04255, WP_014123548.1